A KEGG organism pathway
Organism: Fervidobacterium islandicum (Prokaryotes > Bacteria > Thermotogota > Fervidobacterium)
Genes are placed on KEGG's reference pathway by orthology. The organism may not use every step.

[Reactions]
  L-Glutamate => L-Glutamyl 5-phosphate. ATP + L-Glutamate <=> ADP + L-Glutamyl 5-phosphate (R00239, EC 2.7.2.11). Catalysed by glutamate 5-kinase: proB (NA23_10080).
  L-Glutamyl 5-phosphate => L-Glutamate 5-semialdehyde. L-Glutamate 5-semialdehyde + Orthophosphate + NADP+ <=> L-Glutamyl 5-phosphate + NADPH + H+ (R03313, EC 1.2.1.41). Catalysed by glutamate-5-semialdehyde dehydrogenase: NA23_10075.

The pathway described above: Carbapenem biosynthesis - Fervidobacterium islandicum
KEGG pathway fia00332
Class: Metabolism > Biosynthesis of other secondary metabolites
